Phenylalanine, tyrosine and tryptophan biosynthesis - Pseudomonas izuensis
KEGG pathway piz00400
Organism: Pseudomonas izuensis (Prokaryotes > Bacteria > other Gammaproteobacteria > Pseudomonas)
The steps and any description are KEGG's general ones. This genome's genes are matched to them by orthology.
Class: Metabolism > Amino acid metabolism

Shikimate pathway, phosphoenolpyruvate + erythrose-4P => chorismate (module M00022, complete in this genome)
(1) Phosphoenolpyruvate + D-Erythrose 4-phosphate => 2-Dehydro-3-deoxy-D-arabino-heptonate 7-phosphate. Phosphoenolpyruvate + D-Erythrose 4-phosphate + H2O <=> 2-Dehydro-3-deoxy-D-arabino-heptonate 7-phosphate + Orthophosphate (R01826, EC 2.5.1.54). Catalysed by 3-deoxy-7-phosphoheptulonate synthase: LAB08_R25690, LAB08_R43400, LAB08_R43590.
(2) 2-Dehydro-3-deoxy-D-arabino-heptonate 7-phosphate => 3-Dehydroquinate. 2-Dehydro-3-deoxy-D-arabino-heptonate 7-phosphate <=> 3-Dehydroquinate + Orthophosphate (R03083, EC 4.2.3.4). Catalysed by 3-dehydroquinate synthase: aroB (LAB08_R03750).
(3) 3-Dehydroquinate <=> 3-Dehydroshikimate. 3-Dehydroquinate <=> 3-Dehydroshikimate + H2O (R03084, EC 4.2.1.10). Catalysed by 3-dehydroquinate dehydratase II: aroQ (LAB08_R53090), aroQ (LAB08_R05790).
(4) 3-Dehydroshikimate <=> Shikimate. Shikimate + NADP+ <=> 3-Dehydroshikimate + NADPH + H+ (R02413, EC 1.1.1.25). Catalysed by shikimate dehydrogenase: aroE (LAB08_R00220).
(5) Shikimate => Shikimate 3-phosphate. ATP + Shikimate <=> ADP + Shikimate 3-phosphate (R02412, EC 2.7.1.71). Catalysed by shikimate kinase: aroK (LAB08_R03740).
(6) Shikimate 3-phosphate <=> 5-O-(1-Carboxyvinyl)-3-phosphoshikimate. Phosphoenolpyruvate + Shikimate 3-phosphate <=> Orthophosphate + 5-O-(1-Carboxyvinyl)-3-phosphoshikimate (R03460, EC 2.5.1.19). Catalysed by cyclohexadieny/prephenate dehydrogenase / 3-phosphoshikimate 1-carboxyvinyltransferase: LAB08_R14980.
(7) 5-O-(1-Carboxyvinyl)-3-phosphoshikimate => Chorismate. 5-O-(1-Carboxyvinyl)-3-phosphoshikimate <=> Chorismate + Orthophosphate (R01714, EC 4.2.3.5). Catalysed by chorismate synthase: aroC (LAB08_R44020).

Tryptophan biosynthesis, chorismate => tryptophan (module M00023, complete in this genome)
(1) Chorismate => Anthranilate. Chorismate + Ammonia <=> Anthranilate + Pyruvate + H2O (R00985, EC 4.1.3.27). Catalysed by anthranilate synthase component I: LAB08_R55200; anthranilate synthase component II: LAB08_R55190. Alternatively: Chorismate + L-Glutamine <=> Anthranilate + Pyruvate + L-Glutamate (R00986, EC 4.1.3.27). Catalysed by anthranilate synthase component I: LAB08_R55200; anthranilate synthase component II: LAB08_R55190.
(2) Anthranilate <=> N-(5-Phospho-D-ribosyl)anthranilate. N-(5-Phospho-D-ribosyl)anthranilate + Diphosphate <=> Anthranilate + 5-Phospho-alpha-D-ribose 1-diphosphate (R01073, EC 2.4.2.18). Catalysed by anthranilate phosphoribosyltransferase: trpD (LAB08_R55180).
(3) N-(5-Phospho-D-ribosyl)anthranilate <=> 1-(2-Carboxyphenylamino)-1-deoxy-D-ribulose 5-phosphate (R03509, EC 5.3.1.24). Catalysed by phosphoribosylanthranilate isomerase: LAB08_R17990.
(4) 1-(2-Carboxyphenylamino)-1-deoxy-D-ribulose 5-phosphate <=> Indoleglycerol phosphate. 1-(2-Carboxyphenylamino)-1-deoxy-D-ribulose 5-phosphate <=> Indoleglycerol phosphate + CO2 + H2O (R03508, EC 4.1.1.48). Catalysed by indole-3-glycerol phosphate synthase: trpC (LAB08_R55170).
(5) Indoleglycerol phosphate <=> L-Tryptophan. L-Serine + Indoleglycerol phosphate <=> L-Tryptophan + D-Glyceraldehyde 3-phosphate + H2O (R02722, EC 4.2.1.20). Catalysed by tryptophan synthase alpha chain: LAB08_R00980; tryptophan synthase beta chain: trpB (LAB08_R00970).

Phenylalanine biosynthesis, chorismate => phenylpyruvate => phenylalanine (module M00024, complete in this genome)
(1) Chorismate <=> Prephenate (R01715, EC 5.4.99.5). Catalysed by chorismate mutase: LAB08_R38500; chorismate mutase / prephenate dehydratase: pheA (LAB08_R14960).
(2) Prephenate => Phenylpyruvate. Prephenate <=> Phenylpyruvate + H2O + CO2 (R01373, EC 4.2.1.51, 4.2.1.91). Catalysed by cyclohexadienyl dehydratase: LAB08_R17530; chorismate mutase / prephenate dehydratase: pheA.
(3) Phenylpyruvate <=> L-Phenylalanine. L-Phenylalanine + 2-Oxoglutarate <=> Phenylpyruvate + L-Glutamate (R00694, EC 2.6.1.1, 2.6.1.57, 2.6.1.9). Catalysed by aspartate aminotransferase: LAB08_R18700, LAB08_R18920, LAB08_R29180; aspartate aminotransferase: LAB08_R46400; histidinol-phosphate aminotransferase: LAB08_R07970, LAB08_R14970; aromatic-amino-acid transaminase: LAB08_R17740.

Tyrosine biosynthesis, chorismate => arogenate => tyrosine (module M00040, complete in this genome)
(1) Chorismate <=> Prephenate. Reaction R01715 (LAB08_R38500, pheA), as in step 1 of module M00024.
(2) Prephenate => L-Arogenate. Oxaloacetate + L-Arogenate <=> L-Aspartate + Prephenate (R01731, EC 2.6.1.57). Catalysed by aromatic-amino-acid transaminase: LAB08_R17740.
(3) L-Arogenate => L-Tyrosine. L-Arogenate + NAD+ <=> L-Tyrosine + CO2 + NADH + H+ (R00732, EC 1.3.1.43). Catalysed by cyclohexadieny/prephenate dehydrogenase / 3-phosphoshikimate 1-carboxyvinyltransferase: LAB08_R14980.

Tyrosine biosynthesis, chorismate => HPP => tyrosine (module M00025, partly present)
(1) Chorismate <=> Prephenate. Reaction R01715 (LAB08_R38500, pheA), as in step 1 of module M00024.
(2) Prephenate <=> 3-(4-Hydroxyphenyl)pyruvate. Prephenate + NAD+ <=> 3-(4-Hydroxyphenyl)pyruvate + CO2 + NADH + H+ (R01728, EC 1.3.1.12). Catalysed by cyclohexadieny/prephenate dehydrogenase / 3-phosphoshikimate 1-carboxyvinyltransferase: LAB08_R14980.
(3) 3-(4-Hydroxyphenyl)pyruvate <=> L-Tyrosine. L-Tyrosine + 2-Oxoglutarate <=> 3-(4-Hydroxyphenyl)pyruvate + L-Glutamate (R00734, EC 2.6.1.1, 2.6.1.57, 2.6.1.9). Catalysed by aspartate aminotransferase: LAB08_R18700, LAB08_R18920, LAB08_R29180; aspartate aminotransferase: LAB08_R46400; histidinol-phosphate aminotransferase: LAB08_R07970, LAB08_R14970; aromatic-amino-acid transaminase: LAB08_R17740.

Further reactions
* L-Arogenate => L-Phenylalanine. L-Arogenate <=> L-Phenylalanine + H2O + CO2 (R00691, EC 4.2.1.51, 4.2.1.91). Catalysed by cyclohexadienyl dehydratase: LAB08_R17530; chorismate mutase / prephenate dehydratase: pheA.
* 3-Dehydroshikimate => 3,4-Dihydroxybenzoate. 3-Dehydroshikimate <=> 3,4-Dihydroxybenzoate + H2O (R01627, EC 4.2.1.118). Catalysed by 3-dehydroshikimate dehydratase: LAB08_R53120.
* Shikimate <=> 3-Dehydroshikimate. Shikimate + PQQ <=> 3-Dehydroshikimate + PQQH2 (R02415, EC 1.1.5.8). Catalysed by quinate dehydrogenase (quinone): LAB08_R55560.
* Shikimate <=> 3-Dehydroshikimate. Shikimate + NAD+ <=> 3-Dehydroshikimate + NADH + H+ (R06847, EC 1.1.1.24). Catalysed by quinate/shikimate dehydrogenase (NAD+): LAB08_R53100.
* Indoleglycerol phosphate <=> Indole. Indoleglycerol phosphate <=> Indole + D-Glyceraldehyde 3-phosphate (R02340, EC 4.2.1.20). Catalysed by tryptophan synthase alpha chain: LAB08_R00980; tryptophan synthase beta chain: trpB.
* Indole => L-Tryptophan. L-Serine + Indole <=> L-Tryptophan + H2O (R00674, EC 4.2.1.20). Catalysed by tryptophan synthase alpha chain: LAB08_R00980; tryptophan synthase beta chain: trpB.
* L-Phenylalanine => L-Tyrosine. Tetrahydrobiopterin + L-Phenylalanine + Oxygen <=> Dihydrobiopterin + L-Tyrosine + H2O (R01795, EC 1.14.16.1). Catalysed by phenylalanine-4-hydroxylase: LAB08_R46380.
* Quinate <=> 3-Dehydroquinate. Quinate + NAD+ <=> 3-Dehydroquinate + NADH + H+ (R01872, EC 1.1.1.24). Catalysed by quinate/shikimate dehydrogenase (NAD+): LAB08_R53100.
* Quinate <=> 3-Dehydroquinate. Quinate + PQQ <=> PQQH2 + 3-Dehydroquinate (R01873, EC 1.1.5.8). Catalysed by quinate dehydrogenase (quinone): LAB08_R55560.

Modules complete in this genome
* Shikimate pathway, phosphoenolpyruvate + erythrose-4P => chorismate (M00022)
* Tryptophan biosynthesis, chorismate => tryptophan (M00023)
* Phenylalanine biosynthesis, chorismate => phenylpyruvate => phenylalanine (M00024)
* Tyrosine biosynthesis, chorismate => arogenate => tyrosine (M00040)
